Organism: Subtercola boreus. Proteins placed by automatic annotation (unreviewed entries).

Sub-pathway: L-leucine from 3-methyl-2-oxobutanoate
Step 1 of 4: 2-isopropylmalate synthase (EC 2.3.3.13). Genes: leuA (B7R54_09935, A0A3E0VHT3)
  3-methyl-2-oxobutanoate + acetyl-CoA + H2O = (2S)-2-isopropylmalate + CoA + H(+) [RHEA:21524]
Step 2 of 4: 3-isopropylmalate dehydratase (EC 4.2.1.33). Genes: leuD (B7R54_04905, A0A3E0VFF1), leuC (B7R54_04900, A0A3E0VFY3)
  (2R,3S)-3-isopropylmalate = (2S)-2-isopropylmalate [RHEA:32287]
Step 3 of 4: 3-isopropylmalate dehydrogenase (EC 1.1.1.85). Genes: leuB (B7R54_04085, A0A3E0VFS1)
  (2R,3S)-3-isopropylmalate + NAD(+) = 4-methyl-2-oxopentanoate + CO2 + NADH [RHEA:32271]
Step 4 of 4: branched-chain-amino-acid transaminase (EC 2.6.1.42). Genes: B7R54_04090 (A0A3E0VEY2)
  L-leucine + 2-oxoglutarate = 4-methyl-2-oxopentanoate + L-glutamate [RHEA:18321]
  L-isoleucine + 2-oxoglutarate = (S)-3-methyl-2-oxopentanoate + L-glutamate [RHEA:24801]
  L-valine + 2-oxoglutarate = 3-methyl-2-oxobutanoate + L-glutamate [RHEA:24813]

Pathway: L-leucine biosynthesis (amino-acid biosynthesis) in Subtercola boreus.
